Organism: Physcomitrella patens
Source: MossCyc enzyme list, placed on PMN pathways by enzyme name (computationally predicted pathway/genome database)

Steps:
1. coenzyme A + propanoate + ATP => propanoyl-CoA + diphosphate + AMP (EC 6.2.1.17)
   enzyme: propanoate:CoA ligase (AMP-forming), encoded by Pp3c1_12140
2. propanoyl-CoA + an oxidized electron-transfer flavoprotein + H+ => acryloyl-CoA + a reduced electron-transfer flavoprotein (EC 1.3.8.1)
   no enzyme is linked to this step in the database
3. acryloyl-CoA + H2O <=> 3-hydroxypropanoyl-CoA (EC 4.2.1.116)
   no enzyme is linked to this step in the database
4. 3-hydroxypropanoyl-CoA + H2O => H+ + 3-hydroxypropanoate + coenzyme A (EC 3.1.2.4)
   no enzyme is linked to this step in the database
5. 3-hydroxypropanoate + NAD+ => 3-oxopropanoate + NADH + H+ (EC 1.1.1.59)
   no enzyme is linked to this step in the database
6. 3-oxopropanoate + L-alanine => β-alanine + pyruvate (EC 2.6.1.18)
   no enzyme is linked to this step in the database

Genes (1): Pp3c1_12140

This is the pathway β-alanine biosynthesis II

Identifier: PWY-3941
Synonyms: β-alanine biosynthesis from proprionate
Pathway class: β Alanine Biosynthesis
Evidence in the reference record: curator inference

Summary (from the reference record of this pathway):
General information: The existence of a biosynthetic pathway from propionate leading to the formation of β-alanine has been shown to exist in bacteria and plants [PMID 13905315]. In several plants, the synthesis of β-alanine from propionate has been shown by radiotracer ([14C]-propionate) experiments [PMID 13905315]. The exact intermediate steps of the biosynthesis are uncertain and almost no enzyme information is available for this pathway at the time of this review.
